# Folate biosynthesis - Pseudomonas fluorescens SBW25
KEGG pathway pfs00790
Organism: Pseudomonas fluorescens SBW25 (Prokaryotes > Bacteria > other Gammaproteobacteria > Pseudomonas)
Derived from the reference map by orthology, which does not show that the pathway is active here.
Class: Metabolism > Metabolism of cofactors and vitamins

Tetrahydrofolate biosynthesis, GTP => THF (module M00126, complete in this genome):
(1) GTP => Formamidopyrimidine nucleoside triphosphate. GTP + H2O <=> Formamidopyrimidine nucleoside triphosphate (R00428, EC 3.5.4.16). Catalysed by GTP cyclohydrolase IA: PFLU_4345, PFLU_5158; GTP cyclohydrolase IB: PFLU_6088.
(2) Formamidopyrimidine nucleoside triphosphate => 2,5-Diaminopyrimidine nucleoside triphosphate. Formamidopyrimidine nucleoside triphosphate + H2O <=> 2,5-Diaminopyrimidine nucleoside triphosphate + Formate (R05046, EC 3.5.4.16). Catalysed by GTP cyclohydrolase IA: PFLU_4345, PFLU_5158; GTP cyclohydrolase IB: PFLU_6088.
(3) 2,5-Diaminopyrimidine nucleoside triphosphate <=> 2,5-Diamino-6-(5'-triphosphoryl-3',4'-trihydroxy-2'-oxopentyl)-amino-4-oxopyrimidine (R05048, EC 3.5.4.16). Catalysed by GTP cyclohydrolase IA: PFLU_4345, PFLU_5158; GTP cyclohydrolase IB: PFLU_6088.
(4) 2,5-Diamino-6-(5'-triphosphoryl-3',4'-trihydroxy-2'-oxopentyl)-amino-4-oxopyrimidine => 7,8-Dihydroneopterin 3'-triphosphate. 7,8-Dihydroneopterin 3'-triphosphate + H2O <=> 2,5-Diamino-6-(5'-triphosphoryl-3',4'-trihydroxy-2'-oxopentyl)-amino-4-oxopyrimidine (R04639, EC 3.5.4.16). Catalysed by GTP cyclohydrolase IA: PFLU_4345, PFLU_5158; GTP cyclohydrolase IB: PFLU_6088.
(5) 7,8-Dihydroneopterin 3'-triphosphate => Dihydroneopterin phosphate. Reaction R04638. No gene is listed for this step.
(6) Dihydroneopterin phosphate => 7,8-Dihydroneopterin. Reaction R04621. No gene is listed for this step.
  Alternative to steps 5-6: 7,8-Dihydroneopterin 3'-triphosphate => 7,8-Dihydroneopterin. 7,8-Dihydroneopterin 3'-triphosphate + 3 H2O <=> 7,8-Dihydroneopterin + 3 Orthophosphate (R04620, EC 3.1.3.1). Catalysed by alkaline phosphatase D: PFLU_0807.
(7) 7,8-Dihydroneopterin => 6-(Hydroxymethyl)-7,8-dihydropterin. 7,8-Dihydroneopterin <=> Glycolaldehyde + 6-(Hydroxymethyl)-7,8-dihydropterin (R03504, EC 4.1.2.25). Catalysed by 7,8-dihydroneopterin aldolase/epimerase/oxygenase: folB (PFLU_5587).
(8) 6-(Hydroxymethyl)-7,8-dihydropterin => 6-Hydroxymethyl-7,8-dihydropterin diphosphate. ATP + 6-(Hydroxymethyl)-7,8-dihydropterin <=> AMP + 6-Hydroxymethyl-7,8-dihydropterin diphosphate (R03503, EC 2.7.6.3). Catalysed by 2-amino-4-hydroxy-6-hydroxymethyldihydropteridine diphosphokinase: PFLU_5240, PFLU_5586.
(9) From the product of step 7: 6-(Hydroxymethyl)-7,8-dihydropterin => Dihydropteroate. 6-(Hydroxymethyl)-7,8-dihydropterin + 4-Aminobenzoate <=> Dihydropteroate + H2O (R03066, EC 2.5.1.15). Catalysed by dihydropteroate synthase: PFLU_5259.
(10) From the product of step 8: 6-Hydroxymethyl-7,8-dihydropterin diphosphate => Dihydropteroate. 6-Hydroxymethyl-7,8-dihydropterin diphosphate + 4-Aminobenzoate <=> Diphosphate + Dihydropteroate (R03067, EC 2.5.1.15). Catalysed by dihydropteroate synthase: PFLU_5259.
(11) Dihydropteroate => Dihydrofolate. ATP + Dihydropteroate + L-Glutamate <=> ADP + Orthophosphate + Dihydrofolate (R02237, EC 6.3.2.12, 6.3.2.17). Catalysed by dihydrofolate synthase / folylpolyglutamate synthase: PFLU_4186.
(12) Dihydrofolate <=> Tetrahydrofolate. Tetrahydrofolate + NAD+ <=> Dihydrofolate + NADH + H+ (R00936, EC 1.5.1.3). Catalysed by dihydrofolate reductase: PFLU_3870, folA (PFLU_5803); dihydromonapterin reductase / dihydrofolate reductase: PFLU_5157. Alternatively: Tetrahydrofolate + NADP+ <=> Dihydrofolate + NADPH + H+ (R00939, EC 1.5.1.3). Catalysed by dihydrofolate reductase: PFLU_3870, folA; dihydromonapterin reductase / dihydrofolate reductase: PFLU_5157.

PreQ1 biosynthesis, GTP => 7-Aminomethyl-7-deazaguanine (module M00988, complete in this genome):
(1) GTP => Formamidopyrimidine nucleoside triphosphate. Reaction R00428 (PFLU_4345, PFLU_5158, PFLU_6088), as in step 1 of module M00126.
(2) Formamidopyrimidine nucleoside triphosphate => 2,5-Diaminopyrimidine nucleoside triphosphate. Reaction R05046 (PFLU_4345, PFLU_5158, PFLU_6088), as in step 2 of module M00126.
(3) 2,5-Diaminopyrimidine nucleoside triphosphate => 2,5-Diamino-6-(5'-triphosphoryl-3',4'-trihydroxy-2'-oxopentyl)-amino-4-oxopyrimidine. Reaction R05048 (PFLU_4345, PFLU_5158, PFLU_6088), as in step 3 of module M00126.
(4) 2,5-Diamino-6-(5'-triphosphoryl-3',4'-trihydroxy-2'-oxopentyl)-amino-4-oxopyrimidine => 7,8-Dihydroneopterin 3'-triphosphate. Reaction R04639 (PFLU_4345, PFLU_5158, PFLU_6088), as in step 4 of module M00126.
(5) 7,8-Dihydroneopterin 3'-triphosphate => 6-Carboxy-5,6,7,8-tetrahydropterin. 7,8-Dihydroneopterin 3'-triphosphate + H2O <=> 6-Carboxy-5,6,7,8-tetrahydropterin + Acetaldehyde + Triphosphate (R09959, EC 4.1.2.50). Catalysed by 6-pyruvoyltetrahydropterin/6-carboxytetrahydropterin synthase: PFLU_2116.
(6) 6-Carboxy-5,6,7,8-tetrahydropterin => 7-Carboxy-7-carbaguanine. 6-Carboxy-5,6,7,8-tetrahydropterin <=> 7-Carboxy-7-carbaguanine + Ammonia (R10002, EC 4.3.99.3). Catalysed by 7-carboxy-7-deazaguanine synthase: PFLU_4905.
(7) 7-Carboxy-7-carbaguanine => 7-Cyano-7-carbaguanine. 2 ATP + Ammonia + 7-Carboxy-7-carbaguanine <=> 2 AMP + 2 Diphosphate + 7-Cyano-7-carbaguanine (R09978, EC 6.3.4.20). Catalysed by 7-cyano-7-deazaguanine synthase: PFLU_4904.
(8) 7-Cyano-7-carbaguanine => 7-Aminomethyl-7-carbaguanine. 7-Aminomethyl-7-carbaguanine + 2 NADP+ <=> 7-Cyano-7-carbaguanine + 2 NADPH + 2 H+ (R07605, EC 1.7.1.13). Catalysed by 7-cyano-7-deazaguanine reductase: PFLU_1578.

Molybdenum cofactor biosynthesis, GTP => molybdenum cofactor (module M00880, complete in this genome):
(1) GTP => (8S)-3',8-Cyclo-7,8-dihydroguanosine 5'-triphosphate. GTP + S-Adenosyl-L-methionine + Reduced acceptor <=> (8S)-3',8-Cyclo-7,8-dihydroguanosine 5'-triphosphate + 5'-Deoxyadenosine + L-Methionine + Acceptor (R09394, EC 4.1.99.22). Catalysed by GTP 3',8-cyclase: PFLU_4696.
(2) (8S)-3',8-Cyclo-7,8-dihydroguanosine 5'-triphosphate => Precursor Z. (8S)-3',8-Cyclo-7,8-dihydroguanosine 5'-triphosphate + H2O <=> Precursor Z + Diphosphate (R11372, EC 4.6.1.17). Catalysed by cyclic pyranopterin monophosphate synthase: moaC (PFLU_0995).
(3) Precursor Z => Molybdopterin. Precursor Z + 2 Thiocarboxy-[sulfur-carrier protein] <=> Molybdopterin + 2 Sulfur-carrier protein (R09395, EC 2.8.1.12). Catalysed by molybdopterin synthase catalytic subunit: moaE (PFLU_0997).
(4) Molybdopterin => Adenylated molybdopterin. ATP + Molybdopterin <=> Diphosphate + Adenylated molybdopterin (R09726, EC 2.7.7.75). Catalysed by molybdopterin adenylyltransferase: moaB (PFLU_1754).
(5) Adenylated molybdopterin => Molybdoenzyme molybdenum cofactor. Adenylated molybdopterin + Molybdate <=> Molybdoenzyme molybdenum cofactor + AMP + H2O (R09735, EC 2.10.1.1). Catalysed by molybdopterin molybdotransferase: moeA (PFLU_1755).

Further reactions:
  GTP => 2,5-Diamino-6-(5-phospho-D-ribosylamino)pyrimidin-4(3H)-one. GTP + 4 H2O <=> Formate + 2,5-Diamino-6-(5-phospho-D-ribosylamino)pyrimidin-4(3H)-one + 2 Orthophosphate (R00425, EC 3.5.4.25). Catalysed by GTP cyclohydrolase II: ribA (PFLU_5466); 3,4-dihydroxy 2-butanone 4-phosphate synthase / GTP cyclohydrolase II: PFLU_2344, ribB (PFLU_5471).
  7,8-Dihydroneopterin 3'-triphosphate => 6-Pyruvoyltetrahydropterin. 7,8-Dihydroneopterin 3'-triphosphate <=> 6-Pyruvoyltetrahydropterin + Triphosphate (R04286, EC 4.2.3.12). Catalysed by 6-pyruvoyltetrahydropterin/6-carboxytetrahydropterin synthase: PFLU_2116.
  7,8-Dihydroneopterin 3'-triphosphate <=> 7,8-Dihydromonapterin 3'-triphosphate (R11082, EC 5.1.99.7). Catalysed by D-erythro-7,8-dihydroneopterin triphosphate epimerase: PFLU_5159.
  7,8-Dihydroneopterin => 7,8-Dihydroxanthopterin. 7,8-Dihydroneopterin + Oxygen <=> 7,8-Dihydroxanthopterin + Formate + Glycolaldehyde (R11037, EC 1.13.11.81). Catalysed by 7,8-dihydroneopterin aldolase/epimerase/oxygenase: folB.
  7,8-Dihydroneopterin <=> 7,8-Dihydromonapterin (R11073, EC 5.1.99.8). Catalysed by 7,8-dihydroneopterin aldolase/epimerase/oxygenase: folB.
  7,8-Dihydromonapterin => 5,6,7,8-Tetrahydromonapterin. 5,6,7,8-Tetrahydromonapterin + NADP+ <=> 7,8-Dihydromonapterin + NADPH + H+ (R11019, EC 1.5.1.50). Catalysed by dihydromonapterin reductase / dihydrofolate reductase: PFLU_5157.
  Dihydrofolate <=> Folate. Dihydrofolate + NAD+ <=> Folate + NADH + H+ (R02235, EC 1.5.1.3). Catalysed by dihydrofolate reductase: PFLU_3870, folA.
  Folate => Tetrahydrofolate. Tetrahydrofolate + 2 NAD+ <=> Folate + 2 NADH + 2 H+ (R00937, EC 1.5.1.3). Catalysed by dihydrofolate reductase: PFLU_3870, folA.
  Tetrahydrofolate <=> THF-L-glutamate. ATP + Tetrahydrofolate + L-Glutamate <=> ADP + Orthophosphate + THF-L-glutamate (R00942, EC 6.3.2.17). Catalysed by dihydrofolate synthase / folylpolyglutamate synthase: PFLU_4186.
  Folate => Tetrahydrofolate. Tetrahydrofolate + 2 NADP+ <=> Folate + 2 NADPH + 2 H+ (R00940, EC 1.5.1.3). Catalysed by dihydrofolate reductase: PFLU_3870, folA.
  Dihydrofolate <=> Folate. Dihydrofolate + NADP+ <=> Folate + NADPH + H+ (R02236, EC 1.5.1.3). Catalysed by dihydrofolate reductase: PFLU_3870, folA.
  Tetrahydrobiopterin => 4a-Hydroxytetrahydrobiopterin. L-Phenylalanine + Tetrahydrobiopterin + Oxygen <=> L-Tyrosine + 4a-Hydroxytetrahydrobiopterin (R07211, EC 1.14.16.1). Catalysed by phenylalanine-4-hydroxylase: PFLU_4458.
  4a-Hydroxytetrahydrobiopterin => Dihydrobiopterin. 4a-Hydroxytetrahydrobiopterin <=> Dihydrobiopterin + H2O (R04734, EC 4.2.1.96). Catalysed by 4a-hydroxytetrahydrobiopterin dehydratase: PFLU_4459.
  7,8-Dihydrobiopterin => Tetrahydrobiopterin. Tetrahydrobiopterin + NADP+ <=> 7,8-Dihydrobiopterin + NADPH + H+ (R11765, EC 1.5.1.3). Catalysed by dihydrofolate reductase: PFLU_3870, folA.
  Molybdoenzyme molybdenum cofactor => Guanylyl molybdenum cofactor. Molybdoenzyme molybdenum cofactor + GTP <=> Guanylyl molybdenum cofactor + Diphosphate (R11581, EC 2.7.7.77). Catalysed by molybdenum cofactor guanylyltransferase: PFLU_1753.
  Molybdoenzyme molybdenum cofactor => Cytidylyl molybdenum cofactor. Molybdoenzyme molybdenum cofactor + CTP <=> Cytidylyl molybdenum cofactor + Diphosphate (R11582, EC 2.7.7.76). Catalysed by molybdenum cofactor cytidylyltransferase: PFLU_4715.
  Chorismate => 4-Amino-4-deoxychorismate. Chorismate + L-Glutamine <=> 4-Amino-4-deoxychorismate + L-Glutamate (R01716, EC 2.6.1.85). Catalysed by para-aminobenzoate synthetase component I: PFLU_4637; para-aminobenzoate synthetase: PFLU_1771.
  4-Amino-4-deoxychorismate => 4-Aminobenzoate. 4-Amino-4-deoxychorismate <=> 4-Aminobenzoate + Pyruvate (R05553, EC 4.1.3.38). Catalysed by 4-amino-4-deoxychorismate lyase: PFLU_4702.
  THF-polyglutamate <=> THF-polyglutamate. ATP + THF-polyglutamate(n) + L-Glutamate <=> ADP + Orthophosphate + THF-polyglutamate(n+1) (R04241, EC 6.3.2.17). Catalysed by dihydrofolate synthase / folylpolyglutamate synthase: PFLU_4186.

Compounds on the reference map, across all species:
GTP; Tetrahydrofolate; 5-Phospho-alpha-D-ribose 1-diphosphate; 4-Hydroxybenzoate; Chorismate; Glycolaldehyde; Dihydrobiopterin; Tetrahydrobiopterin; Dihydrofolate; Folate; 4-Aminobenzoate; Sepiapterin; Dihydropteroate; 5,6,7,8-Tetrahydromethanopterin; 6-(Hydroxymethyl)-7,8-dihydropterin; 2,5-Diamino-6-(5-phospho-D-ribosylamino)pyrimidin-4(3H)-one; Pyrimidodiazepine; 7,8-Dihydrobiopterin; THF-polyglutamate; 6-Pyruvoyltetrahydropterin; 6-Lactoyl-5,6,7,8-tetrahydropterin; 6-Hydroxymethyl-7,8-dihydropterin diphosphate; 7,8-Dihydroneopterin; 7,8-Dihydroneopterin 3'-triphosphate; Formamidopyrimidine nucleoside triphosphate; 2,5-Diaminopyrimidine nucleoside triphosphate; Molybdopterin; Dihydroneopterin phosphate; Neopterin; 7,8-Dihydromethanopterin; 2,5-Diamino-6-(5'-triphosphoryl-3',4'-trihydroxy-2'-oxopentyl)-amino-4-oxopyrimidine; Biopterin; THF-L-glutamate; 4-Amino-4-deoxychorismate; 4a-Hydroxytetrahydrobiopterin; 7-Cyano-7-carbaguanine; 7-Aminomethyl-7-carbaguanine; Molybdoenzyme molybdenum cofactor; Precursor Z; Tetrahydrosarcinapterin; Adenylated molybdopterin; Guanylyl molybdenum cofactor; 6-Carboxy-5,6,7,8-tetrahydropterin; 7-Carboxy-7-carbaguanine; L-threo-Tetrahydrobiopterin; 4-(beta-D-Ribofuranosyl)aniline 5'-phosphate; N-[(7,8-Dihydropterin-6-yl)methyl]-4-(beta-D-ribofuranosyl)aniline 5'-phosphate; 7,8-Dihydroneopterin 2'-phosphate; 7,8-Dihydroneopterin 2',3'-cyclic phosphate; 5,6,7,8-Tetrahydromonapterin; 7,8-Dihydromonapterin; 7,8-Dihydroxanthopterin; 7,8-Dihydromonapterin 3'-triphosphate; 4-(beta-D-Ribofuranosyl)phenol 5'-phosphate; (8S)-3',8-Cyclo-7,8-dihydroguanosine 5'-triphosphate; Cytidylyl molybdenum cofactor; Thio-molybdenum cofactor; 6-(1'-Hydroxy-2'-oxopropyl)-tetrahydropterin

Modules complete in this genome:
  Tetrahydrofolate biosynthesis, GTP => THF (M00126)
  Molybdenum cofactor biosynthesis, GTP => molybdenum cofactor (M00880)
  PreQ1 biosynthesis, GTP => 7-Aminomethyl-7-deazaguanine (M00988)

Related pathways:
  Purine metabolism; Benzoate degradation; Phenylalanine, tyrosine and tryptophan biosynthesis; One carbon pool by folate; Methane metabolism
